AGORA2 Clostridium cocleatum ATCC 29902: Glycolysis/gluconeogenesis
Organism: Clostridium cocleatum ATCC 29902
26 reactions and 21 genes.

1. alcohol dehydrogenase (ethanol) (ALCD2x), EC 1.1.1.1, 1.1.1.71
   Ethanol + NAD+ <=> Acetaldehyde + H+ + NADH  (cytosol)
   Genes: adhE

2. Aldehyde Dehydrogenase (Acetaldehyde, NAD) (ALDD2x), EC 1.2.1.3, 1.2.1.5
   Acetaldehyde + H2O + NAD+ => Acetate + 2 H+ + NADH  (cytosol)
   Genes: BMW96_RS09985

3. Acetyl Coenzyme A Synthetase (ACS), EC 6.2.1.1
   Acetate + ATP + CoA => Acetyl-CoA + AMP + Diphosphate  (cytosol)

4. 6-phospho-beta-glucosidase (BGLA1), EC 3.2.1.86
   6-Phospho-beta-D-glucosyl-(1,4)-D-glucose + H2O => D-Glucose 6-phosphate + D-glucose  (cytosol)

5. alpha-D-Glucose 6-phosphate ketol-isomerase (G6PI), EC 5.3.1.9
   D-Glucose 6-phosphate <=> beta-D-glucose 6-phosphate  (cytosol)
   Genes: BMW96_RS05145

6. beta-D-Glucose 6-phosphate ketol-isomerase (G6PI3), EC 5.3.1.9
   beta-D-glucose 6-phosphate <=> D-Fructose 6-phosphate  (cytosol)
   Genes: BMW96_RS05145

7. Phosphofructokinase (PFK), EC 2.7.1.11
   ATP + D-Fructose 6-phosphate => ADP + D-Fructose 1,6-bisphosphate + H+  (cytosol)
   Genes: BMW96_RS02600 or pfkA or pfkA or BMW96_RS05810

8. Fructose-Bisphosphate Aldolase (FBA), EC 4.1.2.13
   D-Fructose 1,6-bisphosphate <=> Dihydroxyacetone phosphate + Glyceraldehyde 3-phosphate  (cytosol)
   Genes: fba

9. Triose-Phosphate Isomerase (TPI), EC 5.3.1.1
   Dihydroxyacetone phosphate <=> Glyceraldehyde 3-phosphate  (cytosol)
   Genes: tpiA

10. Glyceraldehyde-3-Phosphate Dehydrogenase (GAPD), EC 1.2.1.12, 1.2.1.59
   Glyceraldehyde 3-phosphate + NAD+ + phosphate <=> 3-Phospho-D-glyceroyl phosphate + H+ + NADH  (cytosol)
   Genes: gap

11. Phosphoglycerate Kinase (PGK), EC 2.7.2.3
   3-Phospho-D-glycerate + ATP <=> 3-Phospho-D-glyceroyl phosphate + ADP  (cytosol)
   Genes: BMW96_RS10425

12. Glucose-6-Phosphate Isomerase (PGI), EC 5.3.1.9
   D-Glucose 6-phosphate <=> D-Fructose 6-phosphate  (cytosol)
   Genes: BMW96_RS05145

13. phosphoglucomutase (PGMT2), EC 5.4.2.2
   beta D-Glucose 1-phosphate <=> beta-D-glucose 6-phosphate  (cytosol)
   Genes: BMW96_RS01425

14. Phosphoglucomutase (PGMT), EC 5.4.2.2, 5.4.2.5, 5.4.2.8
   D-Glucose 1-phosphate <=> D-Glucose 6-phosphate  (cytosol)

15. aldose 1-epimerase (glucose), reversible (GALM1r), EC 5.1.3.3
   beta D-glucose <=> D-glucose  (cytosol)
   Genes: BMW96_RS10995

16. Hexokinase (D-Glucose:ATP) (HEX1), EC 2.7.1.1, 2.7.1.2
   ATP + D-glucose => ADP + D-Glucose 6-phosphate + H+  (cytosol)
   Genes: BMW96_RS05975

17. Enolase (ENO), EC 4.2.1.11
   D-Glycerate 2-phosphate <=> H2O + Phosphoenolpyruvate  (cytosol)
   Genes: eno

18. Pyruvate Kinase (PYK), EC 2.7.1.40
   ADP + H+ + Phosphoenolpyruvate => ATP + Pyruvate  (cytosol)
   Genes: pyk or pyk

19. L-Lactate Dehydrogenase (LDH_L), EC 1.1.1.27
   L-lactate + NAD+ <=> H+ + NADH + Pyruvate  (cytosol)
   Genes: BMW96_RS09530

20. Pyruvate,phosphate dikinase. (PPDK), EC 2.7.9.1
   ATP + phosphate + Pyruvate => AMP + H+ + Phosphoenolpyruvate + Diphosphate  (cytosol)
   Genes: ppdK

21. fructose-1-phosphate kinase (FRUK), EC 2.7.1.56
   ATP + D-Fructose 1-phosphate => ADP + D-Fructose 1,6-bisphosphate + H+  (cytosol)
   Genes: pfkB and unknown gene

22. glucose-1-phosphate adenylyltransferase (GLGC), EC 2.7.7.27
   ATP + D-Glucose 1-phosphate + H+ => ADP alpha-D-glucoside(2-) + Diphosphate  (cytosol)
   Genes: BMW96_RS01640 and glgD

23. ATPD-glucose 6-phosphotransferase (HEXb), EC 2.7.1.1
   ATP + beta D-glucose => ADP + beta-D-glucose 6-phosphate + H+  (cytosol)
   Genes: BMW96_RS05975

24. Phosphofructokinase (PFK_2), EC 2.7.1.11
   ATP + D-Tagatose 6-phosphate => ADP + H+ + D-Tagatose 1,6-biphosphate  (cytosol)
   Genes: (unknown gene and pfkB) or (BMW96_RS02600 or pfkA or BMW96_RS05810 or pfkA)

25. Phosphoglycerate Mutase (PGM), EC 5.4.2.1, 5.4.2.11, 5.4.2.12
   D-Glycerate 2-phosphate <=> 3-Phospho-D-glycerate  (cytosol)
   Genes: gpmI

26. D-Glyceraldehyde:NAD+ Oxidoreductase Ec:1.2.1.3 (r0392)
   D-Glyceraldehyde + H2O + NAD+ <=> D-glycerate + 2 H+ + NADH  (cytosol)
   Genes: BMW96_RS09985

Genes: adhE, BMW96_RS09985, eno, fba, pfkB, BMW96_RS05145, BMW96_RS10995, gap, BMW96_RS01640, glgD, BMW96_RS05975, BMW96_RS09530, BMW96_RS02600, pfkA, BMW96_RS05810, BMW96_RS10425, gpmI, BMW96_RS01425, ppdK, pyk, tpiA